Organism: Oryza sativa Japonica Group
Source: MapMan bin assignment (MapMan store resource 541)

Genes assigned to this bin (1):
- LOC4332434 (arginine biosynthesis bifunctional protein ArgJ, chloroplastic-like)

MapMan bin: Amino acid metabolism > glutamate group amino acid biosynthesis > glutamate-derived amino acids > ornithine > N2-acetylornithine:glutamate acetyltransferase
Identifier: 4.1.1.1.5
Parent bin: Amino acid metabolism > glutamate group amino acid biosynthesis > glutamate-derived amino acids > ornithine
